# Amino acid metabolism > biosynthesis > pyruvate family > pyruvate-derived amino acids > leucine > 3-isopropylmalate dehydrogenase

Organism: Eucalyptus grandis
Source: MapMan bin assignment (PLAZA 5.0)

Genes assigned to this bin (1):
- LOC104450608 (3-isopropylmalate dehydrogenase, chloroplastic)

Identifier: 4.1.3.2.5.3
Parent bin: Amino acid metabolism > biosynthesis > pyruvate family > pyruvate-derived amino acids > leucine
